Methylglyoxal degradation in Cognatilysobacter lacus

Class: Secondary metabolite metabolism. Proteins placed by automatic annotation (unreviewed entries).

Sub-pathway: (R)-lactate from methylglyoxal
Step 2 of 2: hydroxyacylglutathione hydrolase (EC 3.1.2.6). Genes: gloB (FW784_00635, A0A5D8ZA45)
  an S-(2-hydroxyacyl)glutathione + H2O = a 2-hydroxy carboxylate + glutathione + H(+) [RHEA:21864]
